Organism: Rattus rattus
Source: Rat Genome Database Pathway Ontology annotations
Evidence codes: ISO sequence orthology

Genes annotated directly: ISO from SMPDB (18):
- Alox12 (arachidonate 12-lipoxygenase, 12S type)
- Alox12b (arachidonate 12-lipoxygenase, 12R type)
- Alox15b (arachidonate 15-lipoxygenase type B)
- Alox5 (arachidonate 5-lipoxygenase)
- Ephx2 (epoxide hydrolase 2)
- Ggt1 (gamma-glutamyltransferase 1)
- Gpx1 (glutathione peroxidase 1)
- LOC116890905 (cytochrome P450 2E1)
- LOC116896241 (cytochrome P450 2U1)
- Lta4h (leukotriene A4 hydrolase)
- Ltc4s (leukotriene C4 synthase)
- Prxl2b (peroxiredoxin like 2B)
- Ptgds (prostaglandin D2 synthase)
- Ptges (prostaglandin E synthase)
- Ptgis (prostaglandin I2 synthase)
- Ptgs1 (prostaglandin-endoperoxide synthase 1)
- Ptgs2 (prostaglandin-endoperoxide synthase 2)
- Tbxas1 (thromboxane A synthase 1)

Pathway: ketoprofen pharmacodynamics pathway
The pathway of ketoprofen-target interaction and of the biochemical or physiological responses to drug. Ketoprofen is an inhibitor of cyclooxygenase enzymes used in the treatment of inflammation and pain. Genetic variations can cause differences in the response of the organism to the drug.
Identifier: PW:0001971
Parent terms: is a ketoprofen drug pathway
